Autophagy - other - Sordaria macrospora
KEGG pathway smp04136
Organism: Sordaria macrospora (Eukaryotes > Fungi > Ascomycetes > Sordariomycetes)
The steps and any description are KEGG's general ones. This genome's genes are matched to them by orthology.
Class: Cellular Processes > Transport and catabolism

Interactions and regulation (reference wiring, genes placed by orthology):
  Key: -> activation, -| inhibition, => induced expression, =| repressed expression, --- binding, -+- dissociation, ..> indirect effect, -/- lost interaction, ... state change.
  SMAC_01305 [RAPTOR] --- SMAC_03322 [MTOR]
  SMAC_03322 [MTOR] --- SMAC_05602 [MLST8]
  the complex of SMAC_01305 [RAPTOR] + SMAC_03322 [MTOR] + SMAC_05602 [MLST8] -| the complex of SMAC_02237 [ULK2] + SMAC_03472 [ATG13] + SMAC_04225 [ATG11] + SMAC_05349 [ATG101] (phosphorylation)
  the complex of SMAC_01305 [RAPTOR] + SMAC_03322 [MTOR] + SMAC_05602 [MLST8] -> SMAC_00948 [IGBP1]
  SMAC_00948 [IGBP1] -> SMAC_04756 [PPP2C]
  SMAC_04756 [PPP2C] -| the complex of SMAC_02237 [ULK2] + SMAC_03472 [ATG13] + SMAC_04225 [ATG11] + SMAC_05349 [ATG101] (dephosphorylation)
  SMAC_02237 [ULK2] -> SMAC_03472 [ATG13]
  SMAC_03472 [ATG13] --- SMAC_05349 [ATG101]; SMAC_04225 [ATG11]
  SMAC_04225 [ATG11] --- SMAC_05349 [ATG101]
  putative_mec1/tel1 -> 1-Phosphatidyl-D-myo-inositol (phosphorylation)
  SMAC_04841 [ATG10L] -> SMAC_06998 [ATG12]
  SMAC_08343 [ATG5] --- SMAC_06998 [ATG12]
  the complex of SMAC_06998 [ATG12] + SMAC_08343 [ATG5] -> SMAC_02305 [GABARAP] (indirect effect)
  the complex of SMAC_06998 [ATG12] + SMAC_08343 [ATG5] -> SMAC_05399 [ATG3]
  SMAC_05399 [ATG3] -> SMAC_02305 [GABARAP]
  SMAC_08321 [ATG4] -> SMAC_02305 [GABARAP]
  SMAC_08321 [ATG4] -| the complex of SMAC_02305 [GABARAP] + Phosphatidylethanolamine
  SMAC_06539 [ATG7] -> SMAC_06998 [ATG12]; SMAC_02305 [GABARAP]

Genes:
  SMAC_01305: uncharacterized protein [K07204]
  SMAC_03322: uncharacterized protein [K07203; EC 2.7.11.1]
  SMAC_05602: uncharacterized protein [K08266]
  SMAC_02237: uncharacterized protein [K08269; EC 2.7.11.1]
  SMAC_03472: uncharacterized protein [K08331]
  SMAC_05349: uncharacterized protein [K19730]
  SMAC_04225: uncharacterized protein [K08330]
  SMAC_00948: uncharacterized protein [K17606]
  SMAC_04756: uncharacterized protein [K04382; EC 3.1.3.16]
  SMAC_08312: uncharacterized protein [K17907]
  SMAC_05551: uncharacterized protein [K17906]
  SMAC_09496: uncharacterized protein [K17908]
  SMAC_02852: uncharacterized protein [K08334]
  putative_mec1/tel1 (SMAC_01337): putative MEC1/TEL1 protein [K00914; EC 2.7.1.137]
  SMAC_04753: uncharacterized protein [K08333; EC 2.7.11.1]
  SMAC_06998: uncharacterized protein [K08336]
  SMAC_08343: uncharacterized protein [K08339]
  SMAC_06539: uncharacterized protein [K08337]
  SMAC_04841: uncharacterized protein [K17888]
  SMAC_05399: uncharacterized protein [K08343]
  SMAC_02305: uncharacterized protein [K08341]
  SMAC_08321: uncharacterized protein [K08342; EC 3.4.22.-]
